Organism: Oryza sativa Kitaake
Source: MapMan bin assignment (PLAZA 5.0)

Genes assigned to this bin (2):
- OsKitaake04g204700
- OsKitaake02g263100

MapMan bin: Cell wall organisation > cell wall proteins > expansin activities > beta-class expansin
Identifier: 21.4.2.3
Parent bin: Cell wall organisation > cell wall proteins > expansin activities
